Organism: Populus alba x Populus glandulosa

Ligands in cell-cell communication lists:
- Pag.A01G003735.1.v3.1: listed by PlantPhoneDB; from orthologs
- Pag.A11G000677.2.v3.1: listed by PlantPhoneDB; from orthologs
- Pag.B01G003439.3.v3.1: listed by PlantPhoneDB; from orthologs
- Pag.B01G003439.4.v3.1: listed by PlantPhoneDB; from orthologs
- Pag.B15G001234.5.v3.1: listed by PlantPhoneDB; from orthologs

Receptor: Pag.B03G001967.3.v3.1